Organism: Gordonia bronchialis DSM 43247. Proteins placed by automatic annotation (unreviewed entries).

Sub-pathway: 5-oxo-4,5-dihydro-2-furylacetate from catechol
Step 3 of 3: muconolactone Delta-isomerase (EC 5.3.3.4). Genes: Gbro_4155 (D0L556)
  (S)-muconolactone = (4,5-dihydro-5-oxofuran-2-yl)-acetate [RHEA:12348]

Pathway: beta-ketoadipate pathway (aromatic compound metabolism) in Gordonia bronchialis DSM 43247.
